L-tryptophan biosynthesis in Legionella beliardensis

Class: Amino-acid biosynthesis. Proteins placed by automatic annotation (unreviewed entries).

Sub-pathway: L-tryptophan from chorismate
Step 1 of 5: anthranilate synthase (EC 4.1.3.27). Genes: trpE (NCTC13315_01829, A0A378I3E8)
  chorismate + L-glutamine = anthranilate + pyruvate + L-glutamate + H(+) [RHEA:21732]
Step 2 of 5: anthranilate phosphoribosyltransferase (EC 2.4.2.18). Genes: trpD (NCTC13315_01160, A0A378I0E8)
  N-(5-phospho-beta-D-ribosyl)anthranilate + diphosphate = 5-phospho-alpha-D-ribose 1-diphosphate + anthranilate [RHEA:11768]
Step 3 of 5: phosphoribosylanthranilate isomerase (EC 5.3.1.24). Genes: trpF (NCTC13315_01593, A0A378I1J0)
  N-(5-phospho-beta-D-ribosyl)anthranilate = 1-(2-carboxyphenylamino)-1-deoxy-D-ribulose 5-phosphate [RHEA:21540]
Step 4 of 5: indole-3-glycerol-phosphate synthase (EC 4.1.1.48). Genes: trpC (NCTC13315_01159, A0A378I0A4)
  1-(2-carboxyphenylamino)-1-deoxy-D-ribulose 5-phosphate + H(+) = (1S,2R)-1-C-(indol-3-yl)glycerol 3-phosphate + CO2 + H2O [RHEA:23476]
Step 5 of 5: tryptophan synthase (EC 4.2.1.20). Genes: trpB (NCTC13315_01592, A0A378I1H5), trpA (NCTC13315_01591, A0A378I306)
  (1S,2R)-1-C-(indol-3-yl)glycerol 3-phosphate + L-serine = D-glyceraldehyde 3-phosphate + L-tryptophan + H2O [RHEA:10532]
